Receptor: Ifnlr1
Organism: Rattus norvegicus

Ligands in cell-cell communication lists:
Ifnl1: listed by ConnectomeDB2025; inferred from the human pair; PMID 12469119
Ifnl3: listed by ConnectomeDB2025; inferred from the human pair; PMID 28329704